Protein biosynthesis > ribosome biogenesis > rRNA biosynthesis > post-transcriptional rRNA modification > methylation > rRNA guanosine methyltransferase (RID2/Bud23/WBSCR22)
Pisum sativum, MapMan bin assignment (PLAZA 5.0)

Identifier: 17.1.1.2.1.4
Parent bin: Protein biosynthesis > ribosome biogenesis > rRNA biosynthesis > post-transcriptional rRNA modification > methylation

Genes assigned to this bin (2):
- Psat0s4042g0040
- Psat2g093080
